Organism: Thioclava dalianensis. Proteins placed by automatic annotation (unreviewed entries).

Member: glutathione gamma-glutamate hydrolase (EC 3.4.19.13); gamma-glutamyltransferase (EC 2.3.2.2). Genes: ggt (DL1_20300, A0A074TEL4)
  an S-substituted glutathione + H2O = an S-substituted L-cysteinylglycine + L-glutamate [RHEA:59468]
  an N-terminal (5-L-glutamyl)-[peptide] + an alpha-amino acid = 5-L-glutamyl amino acid + an N-terminal L-alpha-aminoacyl-[peptide] [RHEA:23904]
  glutathione + H2O = L-cysteinylglycine + L-glutamate [RHEA:28807]

Pathway: glutathione metabolism (sulfur metabolism) in Thioclava dalianensis.
